MapMan bin: Photosynthesis > calvin cycle > phosphopentose epimerase
Species: Sequoiadendron giganteum
Database: MapMan bin assignment (PLAZA 5.0)
Identifier: 1.2.10
Parent bin: Photosynthesis > calvin cycle

Genes assigned to this bin (2):
- SEGI_18658
- SEGI_08302
